Carbon fixation in photosynthetic organisms - Brasilonema octagenarum
KEGG pathway box00710
Organism: Brasilonema octagenarum (Prokaryotes > Bacteria > Cyanobacteriota > Brasilonema)
Projected from a reference pathway through KEGG orthologs, so not all of it need apply to this organism.
Only part of this genome's gene assignments is listed here.
Class: Metabolism > Energy metabolism

[CAM (Crassulacean acid metabolism), dark (module M00168, complete in this genome)]
(1) Phosphoenolpyruvate + CO2 => Oxaloacetate. Orthophosphate + Oxaloacetate <=> H2O + Phosphoenolpyruvate + CO2 (R00345, EC 4.1.1.31). Catalysed by phosphoenolpyruvate carboxylase: DP113_21995.
(2) Oxaloacetate => (S)-Malate. (S)-Malate + NAD+ <=> Oxaloacetate + NADH + H+ (R00342, EC 1.1.1.37). Catalysed by malate dehydrogenase: mdh (DP113_07535).

[Reductive pentose phosphate cycle (Calvin cycle) (module M00165, partly present)]
(1) CO2 + D-Ribulose 1,5-bisphosphate => 3-Phospho-D-glycerate. D-Ribulose 1,5-bisphosphate + CO2 + H2O <=> 2 3-Phospho-D-glycerate (R00024, EC 4.1.1.39). Catalysed by ribulose-bisphosphate carboxylase large chain: rbcL (DP113_21695).
(2) 3-Phospho-D-glycerate => 3-Phospho-D-glyceroyl phosphate. ATP + 3-Phospho-D-glycerate <=> ADP + 3-Phospho-D-glyceroyl phosphate (R01512, EC 2.7.2.3). Catalysed by phosphoglycerate kinase: pgk (DP113_24785).
(3) 3-Phospho-D-glyceroyl phosphate => D-Glyceraldehyde 3-phosphate. D-Glyceraldehyde 3-phosphate + Orthophosphate + NAD+ <=> 3-Phospho-D-glyceroyl phosphate + NADH + H+ (R01061, EC 1.2.1.12, 1.2.1.59). Catalysed by glyceraldehyde 3-phosphate dehydrogenase (phosphorylating): gap (DP113_18600); glyceraldehyde-3-phosphate dehydrogenase (NAD(P)+) (phosphorylating): gap (DP113_30645). Alternatively: D-Glyceraldehyde 3-phosphate + Orthophosphate + NADP+ <=> 3-Phospho-D-glyceroyl phosphate + NADPH + H+ (R01063, EC 1.2.1.59). Catalysed by glyceraldehyde-3-phosphate dehydrogenase (NAD(P)+) (phosphorylating): gap.
(4) D-Glyceraldehyde 3-phosphate => Glycerone phosphate. Reaction R01015.
(5) D-Glyceraldehyde 3-phosphate + Glycerone phosphate => D-Fructose 1,6-bisphosphate. D-Fructose 1,6-bisphosphate <=> Glycerone phosphate + D-Glyceraldehyde 3-phosphate (R01068, EC 4.1.2.13). Catalysed by fructose-bisphosphate aldolase, class II: fba (DP113_06525).
(6) D-Fructose 1,6-bisphosphate => D-Fructose 6-phosphate. D-Fructose 1,6-bisphosphate + H2O <=> D-Fructose 6-phosphate + Orthophosphate (R00762, EC 3.1.3.11). Catalysed by fructose-1,6-bisphosphatase II / sedoheptulose-1,7-bisphosphatase: glpX (DP113_06635).
(7) D-Fructose 6-phosphate + D-Glyceraldehyde 3-phosphate <=> D-Erythrose 4-phosphate + D-Xylulose 5-phosphate (R01067, EC 2.2.1.1). Catalysed by transketolase: tkt (DP113_01580), tkt (DP113_26765).
(8) D-Erythrose 4-phosphate + Glycerone phosphate => Sedoheptulose 1,7-bisphosphate. Sedoheptulose 1,7-bisphosphate <=> Glycerone phosphate + D-Erythrose 4-phosphate (R01829, EC 4.1.2.13). Catalysed by fructose-bisphosphate aldolase, class II: fba.
(9) From the product of step 7: D-Erythrose 4-phosphate + D-Fructose 6-phosphate => Sedoheptulose 7-phosphate + D-Glyceraldehyde 3-phosphate. Reaction R08575.
(10) From the product of step 8: Sedoheptulose 1,7-bisphosphate => Sedoheptulose 7-phosphate. Sedoheptulose 1,7-bisphosphate + H2O <=> Sedoheptulose 7-phosphate + Orthophosphate (R01845, EC 3.1.3.11, 3.1.3.37). Catalysed by fructose-1,6-bisphosphatase II / sedoheptulose-1,7-bisphosphatase: glpX.
(11) Sedoheptulose 7-phosphate + D-Glyceraldehyde 3-phosphate <=> D-Ribose 5-phosphate + D-Xylulose 5-phosphate (R01641, EC 2.2.1.1). Catalysed by transketolase: tkt.
(12) D-Ribose 5-phosphate => D-Ribulose 5-phosphate. Reaction R01056.
(13) From the product of step 11: D-Xylulose 5-phosphate => D-Ribulose 5-phosphate. Reaction R01529.
(14) D-Ribulose 5-phosphate => D-Ribulose 1,5-bisphosphate. Reaction R01523.

[Modules complete in this genome]
  CAM (Crassulacean acid metabolism), dark (M00168)
